Ubiquinone biosynthesis in Dothidotthia symphoricarpi CBS 119687

Class: Cofactor biosynthesis. Proteins placed by automatic annotation (unreviewed entries).

Member: 2-methoxy-6-polyprenyl-1,4-benzoquinol methylase (EC 2.1.1.201). Genes: COQ5 (P153DRAFT_374998, A0A6A6AF66)
  a 2-methoxy-6-(all-trans-polyprenyl)benzene-1,4-diol + S-adenosyl-L-methionine = a 5-methoxy-2-methyl-3-(all-trans-polyprenyl)benzene-1,4-diol + S-adenosyl-L-homocysteine + H(+) [RHEA:28286]
Member: 3-demethylubiquinol 3-O-methyltransferase (EC 2.1.1.64); polyprenyldihydroxybenzoate methyltransferase (EC 2.1.1.114). Genes: COQ3 (P153DRAFT_338161, A0A6A6AFR7)
  a 3-demethylubiquinol + S-adenosyl-L-methionine = a ubiquinol + S-adenosyl-L-homocysteine + H(+) [RHEA:44380]
  a 3-demethylubiquinone + S-adenosyl-L-methionine = a ubiquinone + S-adenosyl-L-homocysteine [RHEA:81215]
  a 3,4-dihydroxy-5-(all-trans-polyprenyl)benzoate + S-adenosyl-L-methionine = a 4-hydroxy-3-methoxy-5-(all-trans-polyprenyl)benzoate + S-adenosyl-L-homocysteine + H(+) [RHEA:44452]
Member: 4-hydroxybenzoate polyprenyltransferase (EC 2.5.1.39). Genes: P153DRAFT_368501 (A0A6A6A5S0)
  an all-trans-polyprenyl diphosphate + 4-hydroxybenzoate = a 4-hydroxy-3-(all-trans-polyprenyl)benzoate + diphosphate [RHEA:44504]
Member: 3-demethoxyubiquinol 3-hydroxylase (EC 1.14.99.60). Genes: COQ7 (P153DRAFT_337888, A0A6A6AEC0)
  a 5-methoxy-2-methyl-3-(all-trans-polyprenyl)benzene-1,4-diol + AH2 + O2 = a 3-demethylubiquinol + A + H2O [RHEA:50908]
Member: 4-hydroxy-3-methoxy-5-polyprenylbenzoate decarboxylase (EC 4.1.1.130). Genes: COQ4 (P153DRAFT_364379, A0A6A6AIY3)
  a 4-hydroxy-3-methoxy-5-(all-trans-polyprenyl)benzoate + H(+) = a 2-methoxy-6-(all-trans-polyprenyl)phenol + CO2 [RHEA:81179]
Member: 2-methoxy-6-polyprenylphenol 4-hydroxylase (EC 1.14.15.46); 4-hydroxy-3-polyprenylbenzoate 5-hydroxylase (EC 1.14.15.45). Genes: COQ6 (P153DRAFT_309420, A0A6A6AQJ2)
  a 2-methoxy-6-(all-trans-polyprenyl)phenol + 2 reduced [2Fe-2S]-[ferredoxin] + O2 + 2 H(+) = a 2-methoxy-6-(all-trans-polyprenyl)benzene-1,4-diol + 2 oxidized [2Fe-2S]-[ferredoxin] + H2O [RHEA:81183]
  a 4-hydroxy-3-(all-trans-polyprenyl)benzoate + 2 reduced [2Fe-2S]-[ferredoxin] + O2 + 2 H(+) = a 3,4-dihydroxy-5-(all-trans-polyprenyl)benzoate + 2 oxidized [2Fe-2S]-[ferredoxin] + H2O [RHEA:81195]
Other members. Genes: P153DRAFT_362329 (A0A6A6ARG4)
